Pathway: Virion - Flavivirus and Alphavirus - Perca flavescens (yellow perch)
KEGG pathway pflv03264
Organism: Perca flavescens (yellow perch) (Eukaryotes > Animals > Fishes > other Teleostei)
Genes are placed on KEGG's reference pathway by orthology. The organism may not use every step.
Class: Genetic Information Processing > Information processing in viruses

## Genes
  tyro3 (114546624): tyrosine-protein kinase receptor TYRO3 isoform X1 [K05116; EC 2.7.10.1]
  phb1 (114569608): prohibitin [K17080]
  114554645: matrix remodeling-associated protein 8-like [K24402]
  114559160: matrix remodeling-associated protein 8-like [K24402]
